MapMan bin: Amino acid metabolism > degradation > branched-chain amino acid > 3-hydroxyisobutyryl-CoA hydrolase (CHY)
Species: Helianthus annuus
Database: MapMan bin assignment (PLAZA 5.0)
Identifier: 4.2.7.4
Parent bin: Amino acid metabolism > degradation > branched-chain amino acid

Genes assigned to this bin (11):
- HanXRQChr10g0308631
- HanXRQChr03g0093321
- HanXRQChr06g0168441
- HanXRQChr12g0358321
- HanXRQChr03g0069041
- HanXRQChr06g0168481
- HanXRQChr04g0123651
- HanXRQChr13g0422801
- HanXRQChr06g0168401
- HanXRQChr06g0168451
- HanXRQChr13g0410011
